5-phospho-alpha-D-ribose 1-diphosphate biosynthesis in Vanessa tameamea

Class: Metabolic intermediate biosynthesis. Proteins placed by automatic annotation (unreviewed entries).

Sub-pathway: 5-phospho-alpha-D-ribose 1-diphosphate from D-ribose 5-phosphate (route I)
Step 1 of 1: ribose-phosphate diphosphokinase (EC 2.7.6.1). Genes: LOC113398563 (A0A8B8I7S9)
  D-ribose 5-phosphate + ATP = 5-phospho-alpha-D-ribose 1-diphosphate + AMP + H(+) [RHEA:15609]

Not placed at a step:
Other members. Genes: LOC113398822 (A0A8B8IBA7)
